Organism: Propionispora hippei DSM 15287. Proteins placed by automatic annotation (unreviewed entries).

Sub-pathway: L-homocysteine from S-adenosyl-L-homocysteine
Step 1 of 1: adenosylhomocysteinase (EC 3.13.2.1). Genes: ahcY (SAMN02745170_00308, A0A1M6AVP5)
  S-adenosyl-L-homocysteine + H2O = L-homocysteine + adenosine [RHEA:21708]

Pathway: L-homocysteine biosynthesis (amino-acid biosynthesis) in Propionispora hippei DSM 15287.
